Organism: Mycolicibacterium sediminis. Proteins placed by automatic annotation (unreviewed entries).

Sub-pathway: heme O from protoheme
Step 1 of 1: heme o synthase (EC 2.5.1.141). Genes: ctaB (MSEDJ_38070, A0A7I7QTQ7)
  heme b + (2E,6E)-farnesyl diphosphate + H2O = Fe(II)-heme o + diphosphate [RHEA:28070]

Pathway: heme O biosynthesis (porphyrin-containing compound metabolism) in Mycolicibacterium sediminis.
